L-leucine biosynthesis in Anaerococcus porci

Class: Amino-acid biosynthesis. Proteins placed by automatic annotation (unreviewed entries).

Sub-pathway: L-leucine from 3-methyl-2-oxobutanoate
Step 4 of 4: branched-chain-amino-acid transaminase (EC 2.6.1.42). Genes: FYJ26_03550 (A0A6N7VDF7)
  L-isoleucine + 2-oxoglutarate = (S)-3-methyl-2-oxopentanoate + L-glutamate [RHEA:24801]
  L-leucine + 2-oxoglutarate = 4-methyl-2-oxopentanoate + L-glutamate [RHEA:18321]
  L-valine + 2-oxoglutarate = 3-methyl-2-oxobutanoate + L-glutamate [RHEA:24813]
